beta-Alanine metabolism - Pseudomonas qingdaonensis
KEGG pathway pqi00410
Organism: Pseudomonas qingdaonensis (Prokaryotes > Bacteria > other Gammaproteobacteria > Pseudomonas)
Derived from the reference map by orthology, which does not show that the pathway is active here.
Only part of this genome's gene assignments is listed here.
Class: Metabolism > Metabolism of other amino acids

Pyrimidine degradation, uracil => beta-alanine, thymine => 3-aminoisobutanoate (module M00046, complete in this genome):
(1) Uracil <=> 5,6-Dihydrouracil. 5,6-Dihydrouracil + NAD+ <=> Uracil + NADH + H+ (R00977, EC 1.3.1.1). Catalysed by dihydropyrimidine dehydrogenase (NAD+) subunit PreT: KH389_11690; dihydropyrimidine dehydrogenase (NAD+) subunit PreA: preA (KH389_11685).
(2) 5,6-Dihydrouracil <=> 3-Ureidopropionate. 5,6-Dihydrouracil + H2O <=> 3-Ureidopropionate (R02269, EC 3.5.2.2). Catalysed by dihydropyrimidinase: hydA (KH389_11695).
(3) 3-Ureidopropionate <=> beta-Alanine. 3-Ureidopropionate + H2O <=> beta-Alanine + CO2 + Ammonia (R00905, EC 3.5.1.6). Catalysed by beta-ureidopropionase / N-carbamoyl-L-amino-acid hydrolase: KH389_11535, KH389_11705.
(4) New starting compound: Thymine => (R)-5,6-Dihydrothymine. (R)-5,6-Dihydrothymine + NAD+ <=> Thymine + NADH + H+ (R11026, EC 1.3.1.1). Catalysed by dihydropyrimidine dehydrogenase (NAD+) subunit PreT: KH389_11690; dihydropyrimidine dehydrogenase (NAD+) subunit PreA: preA.
(5) (R)-5,6-Dihydrothymine => (R)-3-Ureidoisobutyrate. (R)-5,6-Dihydrothymine + H2O <=> (R)-3-Ureidoisobutyrate (R03055, EC 3.5.2.2). Catalysed by dihydropyrimidinase: hydA.
(6) (R)-3-Ureidoisobutyrate => (R)-3-Amino-2-methylpropanoate. (R)-3-Ureidoisobutyrate + H2O <=> (R)-3-Amino-2-methylpropanoate + CO2 + Ammonia (R04666, EC 3.5.1.6). Catalysed by beta-ureidopropionase / N-carbamoyl-L-amino-acid hydrolase: KH389_11535, KH389_11705.

Further reactions:
  Propanoyl-CoA <=> Propenoyl-CoA. Electron-transferring flavoprotein + Propanoyl-CoA <=> Reduced electron-transferring flavoprotein + Propenoyl-CoA (R04432, EC 1.3.8.1). Catalysed by butyryl-CoA dehydrogenase: KH389_09965.
  Propenoyl-CoA <=> 3-Hydroxypropionyl-CoA. 3-Hydroxypropionyl-CoA <=> Propenoyl-CoA + H2O (R03045, EC 4.2.1.17). Catalysed by enoyl-CoA hydratase: KH389_09970, KH389_15280; 3-hydroxyacyl-CoA dehydrogenase / enoyl-CoA hydratase / 3-hydroxybutyryl-CoA epimerase / enoyl-CoA isomerase: fadB (KH389_18565).
  3-Oxopropanoate => Acetyl-CoA. 3-Oxopropanoate + CoA + NAD+ <=> Acetyl-CoA + CO2 + NADH + H+ (R00705, EC 1.2.1.18, 1.2.1.27). Catalysed by malonate-semialdehyde dehydrogenase (acetylating) / methylmalonate-semialdehyde dehydrogenase: KH389_03185, KH389_03250.
  3-Oxopropanoate => Acetyl-CoA. 3-Oxopropanoate + CoA + NADP+ <=> Acetyl-CoA + CO2 + NADPH + H+ (R00706, EC 1.2.1.18). Catalysed by malonate-semialdehyde dehydrogenase (acetylating) / methylmalonate-semialdehyde dehydrogenase: KH389_03185, KH389_03250.
  3-Oxopropanoate <=> beta-Alanine. L-Alanine + 3-Oxopropanoate <=> Pyruvate + beta-Alanine (R00907, EC 2.6.1.18). Catalysed by beta-alanine--pyruvate transaminase: KH389_03180.
  beta-Alanine <=> 3-Oxopropanoate. beta-Alanine + 2-Oxoglutarate <=> 3-Oxopropanoate + L-Glutamate (R00908, EC 2.6.1.19). Catalysed by 4-aminobutyrate aminotransferase / (S)-3-amino-2-methylpropionate transaminase / 5-aminovalerate transaminase: gabT (KH389_12565).
  beta-Alanine => Pantothenate. ATP + (R)-Pantoate + beta-Alanine <=> AMP + Diphosphate + Pantothenate (R02473, EC 6.3.2.1). Catalysed by pantoate--beta-alanine ligase: panC (KH389_23080).
  4-Aminobutyraldehyde => 4-Aminobutanoate. 4-Aminobutyraldehyde + NAD+ + H2O <=> 4-Aminobutanoate + NADH + H+ (R02549, EC 1.2.1.19). Catalysed by aminobutyraldehyde dehydrogenase: KH389_05465, KH389_05480, KH389_05665.

Modules complete in this genome:
  Pyrimidine degradation, uracil => beta-alanine, thymine => 3-aminoisobutanoate (M00046)
